Methylglyoxal degradation in Rhinopomastus cyanomelas

Class: Secondary metabolite metabolism. Proteins placed by automatic annotation (unreviewed entries).

Sub-pathway: (R)-lactate from methylglyoxal
Step 1 of 2: lactoylglutathione lyase (EC 4.4.1.5). Genes: Glo1 (RHICYA_R07360, A0A7L1N7C4)
  (R)-S-lactoylglutathione = methylglyoxal + glutathione [RHEA:19069]
